# Sulfoquinovose metabolism - Oryza sativa japonica (Japanese rice)
KEGG pathway osa00566
Organism: Oryza sativa japonica (Japanese rice) (Eukaryotes > Plants > Monocots > Grass family)
Projected from a reference pathway through KEGG orthologs, so not all of it need apply to this organism.

## Sulfoquinovosyldiacylglycerol (SQDG) biosynthesis, glucose-1P => SQDG (module M01048, complete in this genome)
(1) D-Glucose 1-phosphate => UDP-glucose. UTP + D-Glucose 1-phosphate <=> Diphosphate + UDP-glucose (R00289, EC 2.7.7.9). Catalysed by UTP---glucose-1-phosphate uridylyltransferase: 4339063.
(2) UDP-glucose => UDP-6-sulfoquinovose. UDP-glucose + Sulfite <=> UDP-6-sulfoquinovose + H2O (R05775, EC 3.13.1.1). Catalysed by UDP-sulfoquinovose synthase: 4338660.
(3) UDP-6-sulfoquinovose + 1,2-Diacyl-sn-glycerol => Sulfoquinovosyldiacylglycerol. UDP-6-sulfoquinovose + 1,2-Diacyl-sn-glycerol <=> Sulfoquinovosyldiacylglycerol + UDP (R06867). Catalysed by sulfoquinovosyltransferase: 4325452, 4332345, 4342163.

## Further reactions
* (2R)-3-Sulfolactate <=> 3-Sulfopyruvate. (2R)-3-Sulfolactate + NAD+ <=> 3-Sulfopyruvate + NADH + H+ (R07136, EC 1.1.1.37). Catalysed by malate dehydrogenase: 4336595, PP37 (4348905); malate dehydrogenase: 4326249, 4327423, 4334274, 4339682, 4343993, 4345657, OsJ_36976 (4352871).

## Modules complete in this genome
* Sulfoquinovosyldiacylglycerol (SQDG) biosynthesis, glucose-1P => SQDG (M01048)
